A KEGG organism pathway
Organism: Pan troglodytes (chimpanzee) (Eukaryotes > Animals > Mammals > Primates)
Projected from a reference pathway through KEGG orthologs, so not all of it need apply to this organism.

[Genes]
* EIF2S1 (452980): eukaryotic translation initiation factor 2 subunit 1 [K03237]
* EIF2S2 (458188): eukaryotic translation initiation factor 2 subunit 2 [K03238]
* EIF2B1 (467184): translation initiation factor eIF-2B subunit alpha [K03239]
* EIF2B5 (460881): translation initiation factor eIF-2B subunit epsilon [K03240]
* EIF2B3 (456543): translation initiation factor eIF-2B subunit gamma [K03241]
* EIF2S3B (455519): translation initiation factor 2 subunit 3 [K03242]
* EIF2S3 (465540): translation initiation factor 2 subunit 3 [K03242]
* 738402: putative eukaryotic translation initiation factor 2 subunit 3-like protein [K03242]
* EIF2B4 (459099): translation initiation factor eIF-2B subunit delta [K03680]
* EIF2B2 (453042): translation initiation factor eIF-2B subunit beta [K03754]
* HSPA9 (462099): stress-70 protein, mitochondrial isoform X1 [K04043]
* HSPD1 (459852): 60 kDa heat shock protein, mitochondrial [K04077; EC 5.6.1.7]
* 100608599: LOW QUALITY PROTEIN: heat shock protein HSP 90-alpha [K04079]
* 107968084: heat shock protein HSP 90-beta-like [K04079]
* HSP90AB1 (737497): heat shock protein HSP 90-beta [K04079]
* HSP90AA1 (743883): heat shock protein HSP 90-alpha [K04079]
* ATF4 (744513): cyclic AMP-dependent transcription factor ATF-4 [K04374]
* DDIT3 (452017): DNA damage-inducible transcript 3 protein isoform X1 [K04452]
* TNFRSF10B (742898): tumor necrosis factor receptor superfamily member 10B isoform X4 [K04722]
* TNFRSF10A (743159): tumor necrosis factor receptor superfamily member 10A isoform X1 [K04722]
* PPP1CB (459118): serine/threonine-protein phosphatase PP1-beta catalytic subunit isoform X1 [K06269; EC 3.1.3.16]
* PPP1CC (462795): serine/threonine-protein phosphatase PP1-gamma catalytic subunit [K06269; EC 3.1.3.16]
* 743656: serine/threonine-protein phosphatase PP1-gamma catalytic subunit [K06269; EC 3.1.3.16]
* PPP1CA (745709): serine/threonine-protein phosphatase PP1-alpha catalytic subunit [K06269; EC 3.1.3.16]
* MTOR (457945): serine/threonine-protein kinase mTOR isoform X1 [K07203; EC 2.7.11.1]
* RPTOR (454949): regulatory-associated protein of mTOR isoform X1 [K07204]
* CHAC2 (459228): glutathione-specific gamma-glutamylcyclotransferase 2 isoform X2 [K07232; EC 4.3.2.7]
* CHAC1 (467659): glutathione-specific gamma-glutamylcyclotransferase 1 [K07232; EC 4.3.2.7]
* MLST8 (453830): target of rapamycin complex subunit LST8 isoform X1 [K08266]
* DDIT4 (450520): DNA damage-inducible transcript 4 protein [K08270]
* GABARAPL2 (454251): gamma-aminobutyric acid receptor-associated protein-like 2 [K08341]
* 467760: gamma-aminobutyric acid receptor-associated protein-like 3 [K08341]
* GABARAPL1 (737951): gamma-aminobutyric acid receptor-associated protein-like 1 isoform X2 [K08341]
* GABARAP (748888): gamma-aminobutyric acid receptor-associated protein [K08341]
* LONP1 (455623): lon protease homolog, mitochondrial isoform X1 [K08675; EC 3.4.21.53]
* EIF2AK3 (459388): eukaryotic translation initiation factor 2-alpha kinase 3 [K08860; EC 2.7.11.1]
* ATF3 (469143): cyclic AMP-dependent transcription factor ATF-3 isoform X1 [K09032]
* ATF5 (456225): cyclic AMP-dependent transcription factor ATF-5 [K09044]
* HSPA5 (464733): endoplasmic reticulum chaperone BiP [K09490; EC 5.6.1.10]
* PMAIP1 (737247): phorbol-12-myristate-13-acetate-induced protein 1 isoform X1 [K10131]
* BBC3 (107969772): bcl-2-binding component 3 isoform X3 [K10132]
* TELO2 (453818): telomere length regulation protein TEL2 homolog isoform X1 [K11137]
* PPP1R15A (456191): protein phosphatase 1 regulatory subunit 15A isoform X1 [K14019]
* TRNAM-CAU (107968961): tRNA-Met [K14230]
* TRNAM-CAU (107968976): tRNA-Met [K14230]
* TRNAM-CAU (107969374): tRNA-Met [K14230]
* TRNAM-CAU (107970903): tRNA-Met [K14230]
* TRNAM-CAU (107975472): tRNA-Met [K14230]
* TRNAM-CAU (107975482): tRNA-Met [K14230]
* TRNAM-CAU (107975484): tRNA-Met [K14230]
* TRNAM-CAU (107975489): tRNA-Met [K14230]
* TRNAM-CAU (107975499): tRNA-Met [K14230]
* TRNAM-CAU (107975507): tRNA-Met [K14230]
* TRNAM-CAU (107975522): tRNA-Met [K14230]
* TRNAM-CAU (107975552): tRNA-Met [K14230]
* TRNAM-CAU (107975559): tRNA-Met [K14230]
* TRNAM-CAU (107975564): tRNA-Met [K14230]
* TRNAM-CAU (107975595): tRNA-Met [K14230]
* TRNAM-CAU (107976557): tRNA-Met [K14230]
* TRNAM-CAU (112207513): tRNA-Met [K14230]
* TRNAM-CAU (112209731): tRNA-Met [K14230]
* TRNAM-CAU (129144455): tRNA-Met [K14230]
* TRNAM-CAU (129144459): tRNA-Met [K14230]
* TRNAM-CAU (129144465): tRNA-Met [K14230]
* KEF41_t06 (64985037): tRNA-Met [K14230]
* AKT1S1 (456218): proline-rich AKT1 substrate 1 [K16184]
* EIF2AK1 (463255): eukaryotic translation initiation factor 2-alpha kinase 1 isoform X1 [K16194; EC 2.7.11.1]
* EIF2AK2 (459155): interferon-induced, double-stranded RNA-activated protein kinase [K16195; EC 2.7.11.1]
* EIF2AK4 (453321): eIF-2-alpha kinase GCN2 isoform X1 [K16196; EC 2.7.11.1]
* PPP1R15B (742092): protein phosphatase 1 regulatory subunit 15B isoform X1 [K17558]
* TRIB3 (745623): tribbles homolog 3 isoform X1 [K19518]
* GRB10 (463410): growth factor receptor-bound protein 10 [K20064]
* DEPTOR (464357): DEP domain-containing mTOR-interacting protein [K20402]
* TTI1 (458235): TELO2-interacting protein 1 homolog isoform X1 [K20403]
* FGF21 (468948): fibroblast growth factor 21 [K22429]
* 100610084: coiled-coil-helix-coiled-coil-helix domain-containing protein 2-like [K22758]
* 129136495: coiled-coil-helix-coiled-coil-helix domain-containing protein 2 [K22758]
* CHCHD2 (463422): coiled-coil-helix-coiled-coil-helix domain-containing protein 2 isoform X1 [K22758]
* 464543: putative coiled-coil-helix-coiled-coil-helix domain-containing protein CHCHD2P9, mitochondrial [K22758]
* 467351: coiled-coil-helix-coiled-coil-helix domain-containing protein 2 [K22758]
* CHCHD10 (748673): coiled-coil-helix-coiled-coil-helix domain-containing protein 10 [K22759]
* OMA1 (742411): metalloendopeptidase OMA1, mitochondrial [K23010; EC 3.4.24.-]

Name of this pathway: Integrated stress response (ISR) signaling pathway - Pan troglodytes (chimpanzee)
KEGG pathway ptr04156
Class: Cellular Processes > Cell growth and death
